NAD(+) biosynthesis in Arthrobacter mobilis

Class: Cofactor biosynthesis. Proteins placed by automatic annotation (unreviewed entries).

Sub-pathway: iminoaspartate from L-aspartate (oxidase route)
Step 1 of 1: L-aspartate oxidase (EC 1.4.3.16). Genes: nadB (HGG74_08750, A0A7X6HCJ2)
  L-aspartate + O2 = iminosuccinate + H2O2 [RHEA:25876]

Sub-pathway: nicotinate D-ribonucleotide from nicotinate
Step 1 of 1: nicotinate phosphoribosyltransferase (EC 6.3.4.21). Genes: HGG74_08545 (A0A7X6HCQ4)
  5-phospho-alpha-D-ribose 1-diphosphate + nicotinate + ATP + H2O = nicotinate beta-D-ribonucleotide + ADP + phosphate + diphosphate [RHEA:36163]

Sub-pathway: quinolinate from L-kynurenine
Step 2 of 3: kynureninase (EC 3.7.1.3). Genes: HGG74_18150 (A0A7X6K765)
  3-hydroxy-L-kynurenine + H2O = 3-hydroxyanthranilate + L-alanine + H(+) [RHEA:25143]
  L-kynurenine + H2O = anthranilate + L-alanine + H(+) [RHEA:16813]
Step 3 of 3: 3-hydroxyanthranilate 3,4-dioxygenase (EC 1.13.11.6). Genes: nbaC (HGG74_13720, A0A7X6HFS0)
  3-hydroxyanthranilate + O2 = (2Z,4Z)-2-amino-3-carboxymuconate 6-semialdehyde [RHEA:17953]

Sub-pathway: quinolinate from iminoaspartate
Step 1 of 1: quinolinate synthase (EC 2.5.1.72). Genes: nadA (HGG74_08745, A0A7X6K4G7)
  iminosuccinate + dihydroxyacetone phosphate = quinolinate + phosphate + 2 H2O + H(+) [RHEA:25888]

Sub-pathway: nicotinate D-ribonucleotide from quinolinate
Step 1 of 1: nicotinate-nucleotide diphosphorylase (carboxylating) (EC 2.4.2.19). Genes: HGG74_08755 (A0A7X6HCJ4)
  nicotinate beta-D-ribonucleotide + CO2 + diphosphate = quinolinate + 5-phospho-alpha-D-ribose 1-diphosphate + 2 H(+) [RHEA:12733]

Sub-pathway: deamido-NAD(+) from nicotinate D-ribonucleotide
Step 1 of 1: nicotinate-nucleotide adenylyltransferase (EC 2.7.7.18). Genes: nadD (HGG74_16925, A0A7X6K6P6)
  nicotinate beta-D-ribonucleotide + ATP + H(+) = deamido-NAD(+) + diphosphate [RHEA:22860]

Sub-pathway: NAD(+) from deamido-NAD(+) (ammonia route)
Step 1 of 1: NAD(+) synthase (EC 6.3.1.5). Genes: nadE (HGG74_10730, A0A7X6HDA6)
  deamido-NAD(+) + NH4(+) + ATP = AMP + diphosphate + NAD(+) + H(+) [RHEA:21188]
